One subsystem of Path2Models BMID000000140873, a genome-scale metabolic model of Hamiltonella defensa subsp. Acyrthosiphon pisum (strain 5AT): 5 reactions and 8 genes.
The model assigns no subsystems; reactions are grouped by the KEGG pathway of their KEGG reaction, so a group may be only a fragment of its pathway. Arrows are two-way because the pipeline did not curate directions.

reaction | equation | compartment | EC | gene rule | PMID
Succinate:ubiquinone oxidoreductase | succinate(2-) + Ubiquinone <-> Ubiquinol + fumarate(2-) | intracellular | 1.3.5.1 | sdhC [HDEF_1883] or sdhD [HDEF_1884] or sdhA [HDEF_1885] or HDEF_RS08470 [HDEF_1886] | -
butanal:NADP+ oxidoreductase (CoA-acylating) | H(+) + butanoyl-CoA + NADPH <-> butanal + CoA + NADP(+) | intracellular | 1.2.1.10, 1.2.1.57 | - | -
R03545 | H(+) + butanal + NADPH <-> butan-1-ol + NADP(+) | intracellular | 1.1.1.- | MetaCyc_GJAB_449_MONOMER | -
Acetyl-CoA:formate C-acetyltransferase | CoA + pyruvate <-> acetyl-CoA(4-) + formate | intracellular | 1.97.1.4, 2.3.1.54 | lpdA [HDEF_2042] or aceF [HDEF_2043] or aceE [HDEF_2044] | -
pyruvate:ferredoxin 2-oxidoreductase (CoA-acetylating) | H(+) + CO(2) + reduced ferredoxin + acetyl-CoA(4-) <-> CoA + oxidized ferredoxin + pyruvate | intracellular | 1.2.7.-, 1.2.7.1 | lpdA [HDEF_2042] or aceF [HDEF_2043] or aceE [HDEF_2044] | -

Subsystem: Butanoate metabolism